One subsystem of IMPORTMODELS (hanpo-GEM), a genome-scale metabolic model of Rhodotorula toruloides: 7 reactions and 2 genes.

1. phytoene synthase
   geranylgeranyl diphosphate ⇌ 15-cis-phytoene + diphosphate  (cytoplasm)
   Genes: RHTO_04605

2. phytoene dehydrogenase
   15-cis-phytoene + 3 NAD ⇌ neurosporene + 3 H+ + 3 NADH  (cytoplasm)
   Genes: RHTO_04602

3. phytoene dehydrogenase
   neurosporene + H+ + NADH + oxygen ⇌ lycopene + 2 H2O + NAD  (cytoplasm)
   Genes: RHTO_04602

4. phytoene synthase
   lycopene ⇌ gamma-carotene  (cytoplasm)
   Genes: RHTO_04605

5. phytoene synthase
   gamma-carotene ⇌ beta-carotene  (cytoplasm)
   Genes: RHTO_04605

6. phytoene synthase
   gamma-carotene ⇌ torulene  (cytoplasm)
   Genes: RHTO_04605

7. torularhodin synthase
   torulene + oxygen ⇌ torularhodin  (cytoplasm)

Genes: RHTO_04605, RHTO_04602

Subsystem: Caretonoid metabolism